Pathway: Dioxin degradation - Caulobacter vibrioides NA1000
KEGG pathway ccs00621
Organism: Caulobacter vibrioides NA1000 (Prokaryotes > Bacteria > Alphaproteobacteria > Caulobacter)
The steps and any description are KEGG's general ones. This genome's genes are matched to them by orthology.
Class: Metabolism > Xenobiotics biodegradation and metabolism

Dioxins and dioxin-like compounds, including PCDDs, PCDFs and PCBs, are persistent organic pollutants (POPs) that are resistant to environmental degradation. However, POPs can be degraded by certain microorganisms with acquisition of a novel set of enzymes, such as biphenyl degradation by Paraburkholderia xenovorans LB400 involving four novel enzymes encoded in operon-like structures. DDT, another POP, and carbazol are also known to be degraded in similar pathways.

Reactions:
- 2-Hydroxy-2,4-pentadienoate => 4-Hydroxy-2-oxopentanoate. 2-Hydroxy-2,4-pentadienoate + H2O <=> 4-Hydroxy-2-oxopentanoate (R02601, EC 4.2.1.80). Catalysed by 2-keto-4-pentenoate hydratase: CCNA_01577.
- 2-Hydroxymuconate <=> gamma-Oxalocrotonate (R03966, EC 5.3.2.6). Catalysed by 4-oxalocrotonate tautomerase: CCNA_03070.
